Organism: Pluralibacter gergoviae FB2, genome GCF_000757785.1 (Gammaproteobacteria); 8 of 8 orthologous groups of one pathway present.

- Zwf, Glucose-6-phosphate dehydrogenase (COG0364; EC 1.1.1.49): LG71_RS14250 (WP_043083350.1, 491 aa)
- Pgl, 6-phosphogluconolactonase (COG0363; EC 3.1.1.31): LG71_RS21100 (WP_043085230.1, 266 aa)
- Gnd, 6-phosphogluconate dehydrogenase (COG0362; EC 1.1.1.44): LG71_RS12770 (WP_043082980.1, 468 aa)
- Rpe, Ribulose-5-phosphate 3-epimerase (COG0036; EC 5.1.3.1): LG71_RS02825 (WP_043081173.1, 225 aa)
- RpiA, Ribose 5-phosphate isomerase A (COG0120; EC 5.3.1.6): LG71_RS08565 (WP_043082103.1, 219 aa)
- RpiB, Ribose 5-phosphate isomerase B (COG0698; EC 5.3.1.6): LG71_RS13955 (WP_043083269.1, 212 aa)
- TktA, Transketolase (COG0021; EC 2.2.1.1): LG71_RS08525 (WP_043082095.1, 663 aa), LG71_RS11020 (WP_043086457.1, 664 aa)
- TalB, Transaldolase (COG0176; EC 2.2.1.2): LG71_RS11025 (WP_043082593.1, 316 aa), LG71_RS20050 (WP_043084944.1, 220 aa), LG71_RS24420 (WP_043086091.1, 317 aa)

Pathway or system: Pentose phosphate pathway.
